L-leucine degradation in Tuber aestivum

Class: Amino-acid degradation. Proteins placed by automatic annotation (unreviewed entries).

Sub-pathway: (S)-3-hydroxy-3-methylglutaryl-CoA from 3-isovaleryl-CoA
Step 2 of 3: methylcrotonoyl-CoA carboxylase (EC 6.4.1.4). Genes: GSTUAT00007517001 (A0A292PNL9)
  3-methylbut-2-enoyl-CoA + hydrogencarbonate + ATP = 3-methyl-(2E)-glutaconyl-CoA + ADP + phosphate + H(+) [RHEA:13589]
